phaeogem Aureococcus anophagefferens: UDP-N-acetyl-D-glucosamine biosynthesis II
Organism: Aureococcus anophagefferens
5 reactions and 25 genes.

1. ATP:D-glucose 6-phosphotransferase
   D-glucopyranose + ATP -> D-glucopyranose 6-phosphate + ADP + H+  (cytosol)
   Genes: (EGB09445) or (EGB05463 and EGB03638) or (EGB11099) or (EGB06185) or (EGB12006)

2. beta-D-Glucose 6-phosphate ketol-isomerase
   α-D-glucose 6-phosphate <-> β-D-fructofuranose 6-phosphate  (cytosol)
   Genes: (EGB11963) or (EGB11550) or (EGB06990) or (EGB08936)

3. D-fructose-6-phosphate amidotransferase
   β-D-fructofuranose 6-phosphate + L-glutamine <-> D-glucosamine 6-phosphate + L-glutamate  (cytosol)
   Genes: (EGB06851) or (EGB08936) or (EGB02720) or (EGB07017)

4. N-Acetyl-D-glucosamine 1-phosphate 1,6-phosphomutase
   N-acetyl-D-glucosamine 6-phosphate <-> N-acetyl-α-D-glucosamine 1-phosphate  (cytosol)
   Genes: (EGB09602) or (EGB03482) or (EGB02511)

5. UTP:N-acetyl-alpha-D-glucosamine-1-phosphate uridylyltransferase
   UTP + N-acetyl-α-D-glucosamine 1-phosphate + H+ -> UDP-N-acetyl-α-D-glucosamine + diphosphate  (cytosol)
   Genes: (EGB10569) or (EGB06594) or (EGB01769) or (EGB08849 and EGB11484 and EGB01938) or (EGB10911) or (EGB10023) or (EGB11206)

Genes: EGB09445, EGB05463, EGB03638, EGB11099, EGB06185, EGB12006, EGB06851, EGB08936, EGB02720, EGB07017, EGB10569, EGB06594, EGB01769, EGB08849, EGB11484, EGB01938, EGB10911, EGB10023, EGB11206, EGB11963, EGB11550, EGB06990, EGB09602, EGB03482, EGB02511